Pathway: Propanoate metabolism - Novosphingobium aromaticivorans
KEGG pathway nar00640
Organism: Novosphingobium aromaticivorans (Prokaryotes > Bacteria > Alphaproteobacteria > Novosphingobium)
Derived from the reference map by orthology, which does not show that the pathway is active here.
Class: Metabolism > Carbohydrate metabolism

Propanoyl-CoA metabolism, propanoyl-CoA => succinyl-CoA (module M00741, complete in this genome):
1) Propanoyl-CoA => (S)-Methylmalonyl-CoA. ATP + Propanoyl-CoA + HCO3- <=> ADP + Orthophosphate + (S)-Methylmalonyl-CoA (R01859, EC 6.4.1.3). Catalysed by propionyl-CoA carboxylase alpha subunit: Saro_0815; propionyl-CoA carboxylase beta subunit: Saro_0808.
2) (S)-Methylmalonyl-CoA <=> (R)-Methylmalonyl-CoA. (R)-Methylmalonyl-CoA <=> (S)-Methylmalonyl-CoA (R02765, EC 5.1.99.1). Catalysed by methylmalonyl-CoA/ethylmalonyl-CoA epimerase: Saro_0810.
3) (R)-Methylmalonyl-CoA <=> Succinyl-CoA (R00833, EC 5.4.99.2). Catalysed by methylmalonyl-CoA mutase: Saro_0811.

Further reactions:
- Propenoyl-CoA <=> 3-Hydroxypropionyl-CoA. 3-Hydroxypropionyl-CoA <=> Propenoyl-CoA + H2O (R03045, EC 4.2.1.17). Catalysed by enoyl-CoA hydratase: Saro_0860.
- 3-Oxopropanoate => Acetyl-CoA. 3-Oxopropanoate + CoA + NAD+ <=> Acetyl-CoA + CO2 + NADH + H+ (R00705, EC 1.2.1.18, 1.2.1.27). Catalysed by malonate-semialdehyde dehydrogenase (acetylating) / methylmalonate-semialdehyde dehydrogenase: Saro_0855.
- 3-Oxopropanoate => Acetyl-CoA. 3-Oxopropanoate + CoA + NADP+ <=> Acetyl-CoA + CO2 + NADPH + H+ (R00706, EC 1.2.1.18). Catalysed by malonate-semialdehyde dehydrogenase (acetylating) / methylmalonate-semialdehyde dehydrogenase: Saro_0855.
- Propanoyl-CoA <=> Propionyladenylate. Propionyladenylate + CoA <=> AMP + Propanoyl-CoA (R00926, EC 6.2.1.1, 6.2.1.17). Catalysed by acetyl-CoA synthetase: Saro_2625; propionyl-CoA synthetase: Saro_2622.
- Propionyladenylate <=> Propanoate. ATP + Propanoate <=> Diphosphate + Propionyladenylate (R01354, EC 6.2.1.1, 6.2.1.17). Catalysed by acetyl-CoA synthetase: Saro_2625; propionyl-CoA synthetase: Saro_2622.
- Propanoate <=> Propanoyl-CoA. ATP + Propanoate + CoA <=> ADP + Orthophosphate + Propanoyl-CoA (R00920, EC 6.2.1.13). Catalysed by acetate---CoA ligase (ADP-forming): Saro_0674.
- Thiamin diphosphate + 2-Oxobutanoate => 2-(alpha-Hydroxypropyl)thiamine diphosphate. 2-Oxobutanoate + Thiamin diphosphate <=> 2-(alpha-Hydroxypropyl)thiamine diphosphate + CO2 (R10996, EC 1.2.4.4). Catalysed by 2-oxoisovalerate dehydrogenase E1 component subunit alpha: Saro_1976; 2-oxoisovalerate dehydrogenase E1 component subunit beta: Saro_1975; 2-oxoisovalerate dehydrogenase E1 component: Saro_1045.
- 2-(alpha-Hydroxypropyl)thiamine diphosphate + Enzyme N6-(lipoyl)lysine <=> Enzyme N6-(S-propyldihydrolipoyl)lysine + Thiamin diphosphate (R10997, EC 1.2.4.4). Catalysed by 2-oxoisovalerate dehydrogenase E1 component subunit alpha: Saro_1976; 2-oxoisovalerate dehydrogenase E1 component subunit beta: Saro_1975; 2-oxoisovalerate dehydrogenase E1 component: Saro_1045.
- Enzyme N6-(S-propyldihydrolipoyl)lysine => Enzyme N6-(dihydrolipoyl)lysine + Propanoyl-CoA. Propanoyl-CoA + Enzyme N6-(dihydrolipoyl)lysine <=> CoA + Enzyme N6-(S-propyldihydrolipoyl)lysine (R10998, EC 2.3.1.168). Catalysed by 2-oxoisovalerate dehydrogenase E2 component (dihydrolipoyl transacylase): Saro_1974.
- Enzyme N6-(dihydrolipoyl)lysine => Enzyme N6-(lipoyl)lysine. Enzyme N6-(dihydrolipoyl)lysine + NAD+ <=> Enzyme N6-(lipoyl)lysine + NADH + H+ (R07618, EC 1.8.1.4). Catalysed by dihydrolipoyl dehydrogenase: Saro_1178, Saro_1945.
- beta-Alanine <=> 3-Oxopropanoate. beta-Alanine + 2-Oxoglutarate <=> 3-Oxopropanoate + L-Glutamate (R00908, EC 2.6.1.19). Catalysed by 4-aminobutyrate aminotransferase / (S)-3-amino-2-methylpropionate transaminase / 5-aminovalerate transaminase: Saro_2602.
- Acetyl-CoA => Malonyl-CoA. ATP + Acetyl-CoA + HCO3- <=> ADP + Orthophosphate + Malonyl-CoA (R00742, EC 6.4.1.2). Catalysed by acetyl-CoA carboxylase, biotin carboxylase subunit: Saro_2079, Saro_1860; acetyl-CoA carboxylase carboxyl transferase subunit alpha: Saro_1903; acetyl-CoA carboxylase carboxyl transferase subunit beta: Saro_1300; acetyl-CoA carboxylase biotin carboxyl carrier protein: Saro_2078, Saro_1861.
- (S)-Methylmalonate semialdehyde => Propanoyl-CoA. (S)-Methylmalonate semialdehyde + CoA + NAD+ <=> Propanoyl-CoA + CO2 + NADH + H+ (R00935, EC 1.2.1.27). Catalysed by malonate-semialdehyde dehydrogenase (acetylating) / methylmalonate-semialdehyde dehydrogenase: Saro_0855.
- Succinate <=> Succinyl-CoA. ATP + Succinate + CoA <=> ADP + Orthophosphate + Succinyl-CoA (R00405, EC 6.2.1.5). Catalysed by succinyl-CoA synthetase alpha subunit: Saro_1181; succinyl-CoA synthetase beta subunit: Saro_3170.

Modules complete in this genome:
- Propanoyl-CoA metabolism, propanoyl-CoA => succinyl-CoA (M00741)
